A KEGG organism pathway
Organism: Candidatus Thiocaldithrix dubininis (Prokaryotes > Bacteria > other Gammaproteobacteria > Thiocaldithrix)
Genes are placed on KEGG's reference pathway by orthology. The organism may not use every step.

Reactions:
* Selenate => Adenylyl selenate. ATP + Selenate <=> Diphosphate + Adenylyl selenate (R04929, EC 2.7.7.4). Catalysed by sulfate adenylyltransferase subunit 1: cysN (QJT80_06200); sulfate adenylyltransferase subunit 2: cysD (QJT80_06195); sulfate adenylyltransferase: QJT80_13940.
* Selenohomocysteine => L-Selenomethionine. Selenohomocysteine + 5-Methyltetrahydropteroyltri-L-glutamate <=> L-Selenomethionine + Tetrahydropteroyltri-L-glutamate (R09365, EC 2.1.1.13). Catalysed by 5-methyltetrahydrofolate--homocysteine methyltransferase: metH (QJT80_08775).
* L-Selenomethionine => Methaneselenol. L-Selenomethionine + H2O <=> Methaneselenol + Ammonia + 2-Oxobutanoate (R04770, EC 4.4.1.11). Catalysed by methionine-gamma-lyase: QJT80_11465.
* L-Selenomethionine => Selenomethionyl-tRNA(Met). ATP + L-Selenomethionine + tRNA(Met) <=> AMP + Diphosphate + Selenomethionyl-tRNA(Met) (R04773, EC 6.1.1.10). Catalysed by methionyl-tRNA synthetase: metG (QJT80_09435).
* Selenite => Hydrogen selenide. Hydrogen selenide + 3 NADP+ + 3 H2O <=> Selenite + 3 NADPH + 5 H+ (R03596, EC 1.8.1.9). Catalysed by thioredoxin reductase (NADPH): trxB (QJT80_12400).
* Methylselenic acid => Methaneselenol. 2 NADPH + 2 H+ + Methylselenic acid <=> 2 NADP+ + 2 H2O + Methaneselenol (R09372, EC 1.8.1.9). Catalysed by thioredoxin reductase (NADPH): trxB.

The pathway described above: Selenocompound metabolism - Candidatus Thiocaldithrix dubininis
KEGG pathway tdu00450
Class: Metabolism > Metabolism of other amino acids
